Degradation of flavonoids - Microbacterium hominis
KEGG pathway mhos00946
Organism: Microbacterium hominis (Prokaryotes > Bacteria > Actinomycetota > Microbacterium)
Derived from the reference map by orthology, which does not show that the pathway is active here.
Only part of this genome's gene assignments is listed here.
Class: Metabolism > Biosynthesis of other secondary metabolites

[Reactions]
* Daidzin => Daidzein. Daidzin + H2O <=> Daidzein + beta-D-Glucose (R13051, EC 3.2.1.21). Catalysed by beta-glucosidase: CXR34_03020, CXR34_04630, CXR34_16355; beta-glucosidase: CXR34_01395.
* Genistin => Genistein. Genistin + H2O <=> Genistein + beta-D-Glucose (R13052, EC 3.2.1.21). Catalysed by beta-glucosidase: CXR34_03020, CXR34_04630, CXR34_16355; beta-glucosidase: CXR34_01395.
* Rutin => Isoquercitrin. Rutin + H2O <=> Isoquercitrin + beta-L-Rhamnose (R13063, EC 3.2.1.40). Catalysed by alpha-L-rhamnosidase: CXR34_06110.
* Isoquercitrin => Quercetin. Isoquercitrin + H2O <=> Quercetin + beta-D-Glucose (R13065, EC 3.2.1.21). Catalysed by beta-glucosidase: CXR34_03020, CXR34_04630, CXR34_16355; beta-glucosidase: CXR34_01395.
* Naringin => Naringenin 7-O-beta-D-glucoside. Naringin + H2O <=> Naringenin 7-O-beta-D-glucoside + beta-L-Rhamnose (R13064, EC 3.2.1.40). Catalysed by alpha-L-rhamnosidase: CXR34_06110.
* Naringenin 7-O-beta-D-glucoside => Naringenin. Naringenin 7-O-beta-D-glucoside + H2O <=> Naringenin + beta-D-Glucose (R13081, EC 3.2.1.21). Catalysed by beta-glucosidase: CXR34_03020, CXR34_04630, CXR34_16355; beta-glucosidase: CXR34_01395.
